Organism: Weeksella virosa DSM 16922, genome GCF_000189415.1 (Bacteroidota); 35 of 67 orthologous groups of one pathway present.

- DusA, tRNA-dihydrouridine synthase (COG0042; EC 1.3.1.91): WEEVI_RS06155 (WP_013598296.1, 332 aa)
  (1) 5,6-dihydrouridine(20) in tRNA + NADP(+) = uridine(20) in tRNA + NADPH + H(+). (2) 5,6-dihydrouridine(20) in tRNA + NAD(+) = uridine(20) in tRNA + NADH + H(+)
- MiaA, tRNA A37 N6-isopentenylltransferase MiaA (COG0324; EC 2.5.1.75): WEEVI_RS10435 (WP_013599095.1, 308 aa)
  adenosine(37) in tRNA + dimethylallyl diphosphate = N(6)-dimethylallyladenosine(37) in tRNA + diphosphate
- MiaB, tRNA A37 methylthiotransferase MiaB (COG0621; EC 2.8.4.3): WEEVI_RS00095 (WP_013597144.1, 434 aa), WEEVI_RS02805 (WP_013597666.1, 482 aa), WEEVI_RS08735 (WP_013598781.1, 444 aa)
  N(6)-dimethylallyladenosine(37) in tRNA + (sulfur carrier)-SH + AH2 + 2 S-adenosyl-L-methionine = 2-methylsulfanyl-N(6)-dimethylallyladenosine(37) in tRNA + (sulfur carrier)-H + 5'-deoxyadenosine + L-methionine + A + S-adenosyl-L-homocysteine + 2 H(+)
- MiaE, tRNA isopentenyl-2-thiomethyl-A37 hydroxylase MiaE (COG4445): WEEVI_RS10390 (WP_013599086.1, 193 aa)
- TsaB, tRNA A37 threonylcarbamoyladenosine modification protein TsaB (COG1214): WEEVI_RS06650 (WP_013598384.1, 222 aa)
- TsaC, tRNA A37 threonylcarbamoyladenosine synthetase subunit TsaC/SUA5/YrdC (COG0009; EC 2.7.7.87): WEEVI_RS08345 (WP_013598708.1, 207 aa), WEEVI_RS10185 (WP_013599045.1, 184 aa)
  L-threonine + hydrogencarbonate + ATP = L-threonylcarbamoyladenylate + diphosphate + H2O
- TsaD, tRNA A37 threonylcarbamoyltransferase TsaD (COG0533; EC 2.3.1.234): WEEVI_RS08900 (WP_013598807.1, 340 aa)
  L-threonylcarbamoyladenylate + adenosine(37) in tRNA = N(6)-L-threonylcarbamoyladenosine(37) in tRNA + AMP + H(+)
- TsaE, tRNA A37 threonylcarbamoyladenosine biosynthesis protein TsaE (COG0802): WEEVI_RS02555 (WP_013597615.1, 137 aa)
- TcdA, tRNA A37 threonylcarbamoyladenosine dehydratase (COG1179): WEEVI_RS01475 (WP_013597409.1, 240 aa)
- TrmB, tRNA G46 N7-methylase TrmB (COG0220; EC 2.1.1.33): WEEVI_RS06460 (WP_013598351.1, 225 aa)
  guanosine(46) in tRNA + S-adenosyl-L-methionine = N(7)-methylguanosine(46) in tRNA + S-adenosyl-L-homocysteine
- TrmD, tRNA G37 N-methylase TrmD (COG0336; EC 2.1.1.228): WEEVI_RS10285 (WP_013599065.1, 225 aa)
  guanosine(37) in tRNA + S-adenosyl-L-methionine = N(1)-methylguanosine(37) in tRNA + S-adenosyl-L-homocysteine + H(+)
- MnmA, tRNA U34 2-thiouridine synthase MnmA/TrmU, contains the PP-loop ATPase domain (COG0482; EC 2.8.1.13): WEEVI_RS08110 (WP_013598666.1, 397 aa), WEEVI_RS09935 (WP_169308972.1, 185 aa)
  S-sulfanyl-L-cysteinyl-[protein] + uridine(34) in tRNA + AH2 + ATP = 2-thiouridine(34) in tRNA + L-cysteinyl-[protein] + A + AMP + diphosphate + H(+)
- MnmC, tRNA U34 5-methylaminomethyl-2-thiouridine-forming methyltransferase MnmC (COG4121; EC 2.1.1.61): WEEVI_RS07760 (WP_013598595.1, 237 aa)
  5-aminomethyl-2-thiouridine(34) in tRNA + S-adenosyl-L-methionine = 5-methylaminomethyl-2-thiouridine(34) in tRNA + S-adenosyl-L-homocysteine + H(+)
- MnmE, tRNA U34 5-carboxymethylaminomethyl modifying GTPase MnmE/TrmE (COG0486): WEEVI_RS09715 (WP_013598967.1, 463 aa)
- MnmG, tRNA U34 5-carboxymethylaminomethyl modifying enzyme MnmG/GidA (COG0445): WEEVI_RS05170 (WP_013598103.1, 623 aa)
- PcnB, tRNA nucleotidyltransferase/poly(A) polymerase (COG0617; EC 2.7.7.72): WEEVI_RS10190 (WP_013599046.1, 473 aa)
  a tRNA precursor + 2 CTP + ATP = a tRNA with a 3' CCA end + 3 diphosphate
- QueA, S-adenosylmethionine:tRNA-ribosyltransferase-isomerase (queuine synthetase) (COG0809; EC 2.4.99.17): WEEVI_RS09885 (WP_041942357.1, 349 aa)
  7-aminomethyl-7-carbaguanosine(34) in tRNA + S-adenosyl-L-methionine = epoxyqueuosine(34) in tRNA + adenine + L-methionine + 2 H(+)
- QueD, 6-pyruvoyl-tetrahydropterin synthase (COG0720; EC 4.1.2.50): WEEVI_RS02685 (WP_013597642.1, 136 aa), WEEVI_RS05095 (WP_041942282.1, 150 aa)
  7,8-dihydroneopterin 3'-triphosphate + H2O = 6-carboxy-5,6,7,8-tetrahydropterin + triphosphate + acetaldehyde + 2 H(+)
- QueE, 7-carboxy-7-deazaguanine synthase NrdG/QueE (COG0602; EC:4.3.99.3): WEEVI_RS05455 (WP_013598158.1, 215 aa)
  6-carboxy-5,6,7,8-tetrahydropterin + H(+) = 7-carboxy-7-carbaguanine + NH4(+)
- QueG, Epoxyqueuosine reductase QueG (queuosine biosynthesis) (COG1600; EC 1.17.99.6): WEEVI_RS02175 (WP_013597538.1, 314 aa)
  epoxyqueuosine(34) in tRNA + AH2 = queuosine(34) in tRNA + A + H2O
- SpoU, tRNA G18 (ribose-2'-O)-methylase SpoU (COG0566; EC 2.1.1.34): WEEVI_RS03355 (WP_232013431.1, 237 aa), WEEVI_RS04650 (WP_013598007.1, 257 aa), WEEVI_RS06410 (WP_013598341.1, 249 aa), WEEVI_RS07545 (WP_013598557.1, 177 aa)
  guanosine(18) in tRNA + S-adenosyl-L-methionine = 2'-O-methylguanosine(18) in tRNA + S-adenosyl-L-homocysteine + H(+)
- TadA, tRNA(Arg) A34 adenosine deaminase TadA (COG0590; EC 3.5.4.33): WEEVI_RS05615 (WP_013598188.1, 146 aa)
  adenosine(34) in tRNA + H2O + H(+) = inosine(34) in tRNA + NH4(+)
- RluF, tRNA(Tyr)-35 pseudouridylate synthase RluF (COG1187): WEEVI_RS05745 (WP_013598214.1, 297 aa), WEEVI_RS05940 (WP_013598253.1, 297 aa)
- Tgt, Queuine/archaeosine tRNA-ribosyltransferase (COG0343; EC 2.4.2.29): WEEVI_RS06490 (WP_013598357.1, 376 aa)
  7-aminomethyl-7-carbaguanine + guanosine(34) in tRNA = 7-aminomethyl-7-carbaguanosine(34) in tRNA + guanine
- TilS, tRNA(Ile)-lysidine synthase TilS/MesJ or tRNA-C32 2-thiocytidine synthase TtcA (COG0037; EC 6.3.4.19;EC 2.8.1.-): WEEVI_RS08545 (WP_013598747.1, 431 aa)
  cytidine(34) in tRNA(Ile2) + L-lysine + ATP = lysidine(34) in tRNA(Ile2) + AMP + diphosphate + H(+)
- Trm4, tRNA-C34 or C48 C5-methylase Trm4/Trm9 (COG0144; EC:2.1.1.229;EC 2.1.1.-): WEEVI_RS08370 (WP_013598713.1, 403 aa)
  5-(carboxymethyl)uridine(34) in tRNA + S-adenosyl-L-methionine = 5-(2-methoxy-2-oxoethyl)uridine(34) in tRNA + S-adenosyl-L-homocysteine
- TrmA, tRNA/tmRNA/rRNA uracil-C5-methylase, TrmA/RlmC/RlmD family (COG2265; EC 2.1.1.35;EC 2.1.1.189;EC 2.1.1.190): WEEVI_RS01835 (WP_013597475.1, 471 aa)
  uridine(54) in tRNA + S-adenosyl-L-methionine = 5-methyluridine(54) in tRNA + S-adenosyl-L-homocysteine + H(+); uridine(747) in 23S rRNA + S-adenosyl-L-methionine = 5-methyluridine(747) in 23S rRNA + S-adenosyl-L-homocysteine + H(+); uridine(1939) in 23S rRNA + S-adenosyl-L-methionine = 5-methyluridine(1939) in 23S rRNA + S-adenosyl-L-homocysteine + H(+)
- CmoB, tRNA-U34 carboxymethyltransferase CmoB (COG0500; EC 2.5.1.-): WEEVI_RS08955 (WP_013598818.1, 195 aa)
- CmoM, tRNA-U34 5-carboxymethoxyuridine methylase CmoM (COG2227; EC:2.1.1.-): WEEVI_RS05175 (WP_013598104.1, 278 aa), WEEVI_RS10210 (WP_013599050.1, 245 aa)
- TapT, tRNA-U47 aminocarboxypropyltransferase TapT (COG1187; EC:2.5.1.25): WEEVI_RS05745 (WP_013598214.1, 297 aa), WEEVI_RS05940 (WP_013598253.1, 297 aa)
  a uridine in tRNA + S-adenosyl-L-methionine = a 3-[(3S)-3-amino-3-carboxypropyl]uridine in tRNA + S-methyl-5'-thioadenosine + H(+)
- TrmN6, tRNA1(Val) A37 N6-methylase TrmN6 (COG4123; EC 2.1.1.223): WEEVI_RS05535 (WP_013598173.1, 237 aa)
  adenosine(37) in tRNA1(Val) + S-adenosyl-L-methionine = N(6)-methyladenosine(37) in tRNA1(Val) + S-adenosyl-L-homocysteine + H(+)
- TrmR, tRNA 5-hydroxyU34 O-methylase TrmR/YrrM (COG4122; EC 2.1.1.-): WEEVI_RS07565 (WP_013598561.1, 213 aa)
- Trm14, tRNA-G6 N2-methylase Trm14 (COG0116; EC 2.1.1.256): WEEVI_RS00110 (WP_041941995.1, 378 aa)
  guanosine(6) in tRNA + S-adenosyl-L-methionine = N(2)-methylguanosine(6) in tRNA + S-adenosyl-L-homocysteine + H(+)
- TruA, tRNA-U38,U39,U40 pseudouridine synthase TruA (COG0101; EC 5.4.99.12): WEEVI_RS07950 (WP_013598634.1, 248 aa)
  uridine(38/39/40) in tRNA = pseudouridine(38/39/40) in tRNA
- TruB, tRNA-U55 pseudouridine synthase TruB (COG0130; EC 5.4.99.25): WEEVI_RS02480 (WP_013597599.1, 230 aa)
  uridine(55) in tRNA = pseudouridine(55) in tRNA
Not found in this genome: Bud32 (COG3642), Pcc1 (COG2892), Trm11 (COG1041), QueC (COG0603), QueFC (COG0780), CCA1 (COG1746), Cgi121 (COG1617), Gcd14 (COG2519), Pus10 (COG1258), SEN2 (COG1676), SelU (COG2603), Tan1 (COG1818), Thg1 (COG4021), TiaS (COG1571), TmcA (COG1444), TmcAL (COG1323), Trl1 (COG5324), Trm5 (COG2520), Trm7 (COG0293), TrmFO (COG1206), TrmJ (COG0565), Dcm (COG0270), TrmK (COG2384), TrmL (COG0219), TrmO (COG1720), TrmY (COG1901), Trm1 (COG1867), Trm10 (COG2419), TruD (COG0585), Tyw1 (COG0731), Tyw3 (COG1590),  (COG2117)

Pathway or system: tRNA modification.
